DTDP-L-rhamnose biosynthesis in Paenibacillus glucanolyticus

Class: Carbohydrate biosynthesis. Proteins placed by automatic annotation (unreviewed entries).

Member: dTDP-4-dehydrorhamnose 3,5-epimerase (EC 5.1.3.13). Genes: AWU65_07400 (A0A163I1K4)
  dTDP-4-dehydro-6-deoxy-alpha-D-glucose = dTDP-4-dehydro-beta-L-rhamnose [RHEA:16969]
Other members. Genes: AWU65_07390 (A0A163I1H6), AWU65_16435 (A0A163KP99)
